Pathway: Fatty acid biosynthesis - Natranaerobius thermophilus
KEGG pathway nth00061
Organism: Natranaerobius thermophilus (Prokaryotes > Bacteria > Clostridia > Natranaerobius)
Projected from a reference pathway through KEGG orthologs, so not all of it need apply to this organism.
Class: Metabolism > Lipid metabolism

[Fatty acid biosynthesis, elongation (module M00083, complete in this genome)]
1) Acetyl-[acyl-carrier protein] + Malonyl-[acyl-carrier protein] => Acetoacetyl-[acp]. Acetyl-[acyl-carrier protein] + Malonyl-[acyl-carrier protein] <=> Acetoacetyl-[acp] + CO2 + Acyl-carrier protein (R04355, EC 2.3.1.179). Catalysed by 3-oxoacyl-[acyl-carrier-protein] synthase II: Nther_1362.
2) Acetoacetyl-[acp] <=> (3R)-3-Hydroxybutanoyl-[acyl-carrier protein]. (3R)-3-Hydroxybutanoyl-[acyl-carrier protein] + NADP+ <=> Acetoacetyl-[acp] + NADPH + H+ (R04533, EC 1.1.1.100). Catalysed by 3-oxoacyl-[acyl-carrier protein] reductase: Nther_1360, Nther_2598, Nther_2742.
3) (3R)-3-Hydroxybutanoyl-[acyl-carrier protein] <=> But-2-enoyl-[acyl-carrier protein]. (3R)-3-Hydroxybutanoyl-[acyl-carrier protein] <=> But-2-enoyl-[acyl-carrier protein] + H2O (R04428, EC 4.2.1.59). Catalysed by 3-hydroxyacyl-[acyl-carrier-protein] dehydratase: Nther_2332.
4) But-2-enoyl-[acyl-carrier protein] <=> Butyryl-[acp]. Butyryl-[acp] + NAD+ <=> But-2-enoyl-[acyl-carrier protein] + NADH + H+ (R04429, EC 1.3.1.9). Catalysed by enoyl-[acyl-carrier protein] reductase II: Nther_1358.
5) Butyryl-[acp] + Malonyl-[acyl-carrier protein] => 3-Oxohexanoyl-[acp]. Butyryl-[acp] + Malonyl-[acyl-carrier protein] <=> 3-Oxohexanoyl-[acp] + CO2 + Acyl-carrier protein (R04952, EC 2.3.1.179). Catalysed by 3-oxoacyl-[acyl-carrier-protein] synthase II: Nther_1362.
6) 3-Oxohexanoyl-[acp] <=> (3R)-3-Hydroxyhexanoyl-[acyl-carrier protein]. (3R)-3-Hydroxyhexanoyl-[acyl-carrier protein] + NADP+ <=> 3-Oxohexanoyl-[acp] + NADPH + H+ (R04953, EC 1.1.1.100). Catalysed by 3-oxoacyl-[acyl-carrier protein] reductase: Nther_1360, Nther_2598, Nther_2742.
7) (3R)-3-Hydroxyhexanoyl-[acyl-carrier protein] <=> trans-Hex-2-enoyl-[acp]. (3R)-3-Hydroxyhexanoyl-[acyl-carrier protein] <=> trans-Hex-2-enoyl-[acp] + H2O (R04954, EC 4.2.1.59). Catalysed by 3-hydroxyacyl-[acyl-carrier-protein] dehydratase: Nther_2332.
8) trans-Hex-2-enoyl-[acp] <=> Hexanoyl-[acp]. Hexanoyl-[acp] + NAD+ <=> trans-Hex-2-enoyl-[acp] + NADH + H+ (R04955, EC 1.3.1.9). Catalysed by enoyl-[acyl-carrier protein] reductase II: Nther_1358.
9) Hexanoyl-[acp] + Malonyl-[acyl-carrier protein] => 3-Oxooctanoyl-[acp]. Hexanoyl-[acp] + Malonyl-[acyl-carrier protein] <=> 3-Oxooctanoyl-[acp] + CO2 + Acyl-carrier protein (R04957, EC 2.3.1.179). Catalysed by 3-oxoacyl-[acyl-carrier-protein] synthase II: Nther_1362.
10) 3-Oxooctanoyl-[acp] <=> (3R)-3-Hydroxyoctanoyl-[acyl-carrier protein]. (3R)-3-Hydroxyoctanoyl-[acyl-carrier protein] + NADP+ <=> 3-Oxooctanoyl-[acp] + NADPH + H+ (R04536, EC 1.1.1.100). Catalysed by 3-oxoacyl-[acyl-carrier protein] reductase: Nther_1360, Nther_2598, Nther_2742.
11) (3R)-3-Hydroxyoctanoyl-[acyl-carrier protein] <=> trans-Oct-2-enoyl-[acp]. (3R)-3-Hydroxyoctanoyl-[acyl-carrier protein] <=> trans-Oct-2-enoyl-[acp] + H2O (R04537, EC 4.2.1.59). Catalysed by 3-hydroxyacyl-[acyl-carrier-protein] dehydratase: Nther_2332.
12) trans-Oct-2-enoyl-[acp] <=> Octanoyl-[acp]. Octanoyl-[acp] + NAD+ <=> trans-Oct-2-enoyl-[acp] + NADH + H+ (R04958, EC 1.3.1.9). Catalysed by enoyl-[acyl-carrier protein] reductase II: Nther_1358.
13) Octanoyl-[acp] + Malonyl-[acyl-carrier protein] => 3-Oxodecanoyl-[acp]. Octanoyl-[acp] + Malonyl-[acyl-carrier protein] <=> 3-Oxodecanoyl-[acp] + CO2 + Acyl-carrier protein (R04960, EC 2.3.1.179). Catalysed by 3-oxoacyl-[acyl-carrier-protein] synthase II: Nther_1362.
14) 3-Oxodecanoyl-[acp] <=> (3R)-3-Hydroxydecanoyl-[acyl-carrier protein]. (3R)-3-Hydroxydecanoyl-[acyl-carrier protein] + NADP+ <=> 3-Oxodecanoyl-[acp] + NADPH (R04534, EC 1.1.1.100). Catalysed by 3-oxoacyl-[acyl-carrier protein] reductase: Nther_1360, Nther_2598, Nther_2742.
15) (3R)-3-Hydroxydecanoyl-[acyl-carrier protein] <=> trans-Dec-2-enoyl-[acp]. (3R)-3-Hydroxydecanoyl-[acyl-carrier protein] <=> trans-Dec-2-enoyl-[acp] + H2O (R04535, EC 4.2.1.59). Catalysed by 3-hydroxyacyl-[acyl-carrier-protein] dehydratase: Nther_2332.
16) trans-Dec-2-enoyl-[acp] <=> Decanoyl-[acp]. Decanoyl-[acp] + NAD+ <=> trans-Dec-2-enoyl-[acp] + NADH + H+ (R04961, EC 1.3.1.9). Catalysed by enoyl-[acyl-carrier protein] reductase II: Nther_1358.
17) Decanoyl-[acp] + Malonyl-[acyl-carrier protein] => 3-Oxododecanoyl-[acp]. Decanoyl-[acp] + Malonyl-[acyl-carrier protein] <=> 3-Oxododecanoyl-[acp] + CO2 + Acyl-carrier protein (R04963, EC 2.3.1.179). Catalysed by 3-oxoacyl-[acyl-carrier-protein] synthase II: Nther_1362.
18) 3-Oxododecanoyl-[acp] <=> (3R)-3-Hydroxydodecanoyl-[acyl-carrier protein]. (3R)-3-Hydroxydodecanoyl-[acyl-carrier protein] + NADP+ <=> 3-Oxododecanoyl-[acp] + NADPH + H+ (R04964, EC 1.1.1.100). Catalysed by 3-oxoacyl-[acyl-carrier protein] reductase: Nther_1360, Nther_2598, Nther_2742.
19) (3R)-3-Hydroxydodecanoyl-[acyl-carrier protein] <=> trans-Dodec-2-enoyl-[acp]. (3R)-3-Hydroxydodecanoyl-[acyl-carrier protein] <=> trans-Dodec-2-enoyl-[acp] + H2O (R04965, EC 4.2.1.59). Catalysed by 3-hydroxyacyl-[acyl-carrier-protein] dehydratase: Nther_2332.
20) trans-Dodec-2-enoyl-[acp] <=> Dodecanoyl-[acyl-carrier protein]. Dodecanoyl-[acyl-carrier protein] + NAD+ <=> trans-Dodec-2-enoyl-[acp] + NADH + H+ (R04724, EC 1.3.1.9). Catalysed by enoyl-[acyl-carrier protein] reductase II: Nther_1358.
21) Dodecanoyl-[acyl-carrier protein] + Malonyl-[acyl-carrier protein] => 3-Oxotetradecanoyl-[acp]. Dodecanoyl-[acyl-carrier protein] + Malonyl-[acyl-carrier protein] <=> 3-Oxotetradecanoyl-[acp] + CO2 + Acyl-carrier protein (R04726, EC 2.3.1.179). Catalysed by 3-oxoacyl-[acyl-carrier-protein] synthase II: Nther_1362.
22) 3-Oxotetradecanoyl-[acp] <=> (3R)-3-Hydroxytetradecanoyl-[acyl-carrier protein]. (3R)-3-Hydroxytetradecanoyl-[acyl-carrier protein] + NADP+ <=> 3-Oxotetradecanoyl-[acp] + NADPH + H+ (R04566, EC 1.1.1.100). Catalysed by 3-oxoacyl-[acyl-carrier protein] reductase: Nther_1360, Nther_2598, Nther_2742.
23) (3R)-3-Hydroxytetradecanoyl-[acyl-carrier protein] <=> trans-Tetradec-2-enoyl-[acp]. (3R)-3-Hydroxytetradecanoyl-[acyl-carrier protein] <=> trans-Tetradec-2-enoyl-[acp] + H2O (R04568, EC 4.2.1.59). Catalysed by 3-hydroxyacyl-[acyl-carrier-protein] dehydratase: Nther_2332.
24) trans-Tetradec-2-enoyl-[acp] <=> Tetradecanoyl-[acp]. Tetradecanoyl-[acp] + NAD+ <=> trans-Tetradec-2-enoyl-[acp] + NADH + H+ (R04966, EC 1.3.1.9). Catalysed by enoyl-[acyl-carrier protein] reductase II: Nther_1358.
25) Tetradecanoyl-[acp] + Malonyl-[acyl-carrier protein] => 3-Oxohexadecanoyl-[acp]. Tetradecanoyl-[acp] + Malonyl-[acyl-carrier protein] <=> 3-Oxohexadecanoyl-[acp] + CO2 + Acyl-carrier protein (R04968, EC 2.3.1.179). Catalysed by 3-oxoacyl-[acyl-carrier-protein] synthase II: Nther_1362.
26) 3-Oxohexadecanoyl-[acp] <=> (3R)-3-Hydroxypalmitoyl-[acyl-carrier protein]. (3R)-3-Hydroxypalmitoyl-[acyl-carrier protein] + NADP+ <=> 3-Oxohexadecanoyl-[acp] + NADPH + H+ (R04543, EC 1.1.1.100). Catalysed by 3-oxoacyl-[acyl-carrier protein] reductase: Nther_1360, Nther_2598, Nther_2742.
27) (3R)-3-Hydroxypalmitoyl-[acyl-carrier protein] <=> trans-Hexadec-2-enoyl-[acp]. (3R)-3-Hydroxypalmitoyl-[acyl-carrier protein] <=> trans-Hexadec-2-enoyl-[acp] + H2O (R04544, EC 4.2.1.59). Catalysed by 3-hydroxyacyl-[acyl-carrier-protein] dehydratase: Nther_2332.
28) trans-Hexadec-2-enoyl-[acp] <=> Hexadecanoyl-[acp]. Hexadecanoyl-[acp] + NAD+ <=> trans-Hexadec-2-enoyl-[acp] + NADH + H+ (R04969, EC 1.3.1.9). Catalysed by enoyl-[acyl-carrier protein] reductase II: Nther_1358.

[Fatty acid biosynthesis, initiation (module M00082, partly present)]
1) Acetyl-CoA <=> Malonyl-CoA. ATP + Acetyl-CoA + HCO3- <=> ADP + Orthophosphate + Malonyl-CoA (R00742, EC 6.4.1.2). Catalysed by acetyl-CoA carboxylase, biotin carboxylase subunit: Nther_0845; acetyl-CoA carboxylase biotin carboxyl carrier protein: Nther_0844.
2) Malonyl-CoA => Malonyl-[acyl-carrier protein]. Malonyl-CoA + Acyl-carrier protein <=> CoA + Malonyl-[acyl-carrier protein] (R01626, EC 2.3.1.39). Catalysed by [acyl-carrier-protein] S-malonyltransferase: Nther_1359.
3) From the substrate of step 1: Acetyl-CoA => Acetyl-[acyl-carrier protein]. Reaction R01624. No gene is listed for this step.
4) Acetyl-[acyl-carrier protein] + Malonyl-[acyl-carrier protein] => Acetoacetyl-[acp]. Reaction R04355 (Nther_1362), as in step 1 of module M00083.
- Alternative to steps 3-4: Acetyl-CoA + Malonyl-[acyl-carrier protein] => Acetoacetyl-[acp]. Acetyl-CoA + Malonyl-[acyl-carrier protein] <=> Acetoacetyl-[acp] + CoA + CO2 (R10707, EC 2.3.1.180). Catalysed by 3-oxoacyl-[acyl-carrier-protein] synthase III: Nther_1357, Nther_2731, Nther_2744.

[Further reactions]
- Acyl-[acyl-carrier protein] + Malonyl-[acyl-carrier protein] => 3-Oxoacyl-[acyl-carrier protein]. Acyl-[acyl-carrier protein] + Malonyl-[acyl-carrier protein] <=> 3-Oxoacyl-[acyl-carrier protein] + CO2 + Acyl-carrier protein (R02768, EC 2.3.1.179). Catalysed by 3-oxoacyl-[acyl-carrier-protein] synthase II: Nther_1362.
- 3-Oxoacyl-[acyl-carrier protein] <=> (3R)-3-Hydroxyacyl-[acyl-carrier protein]. (3R)-3-Hydroxyacyl-[acyl-carrier protein] + NADP+ <=> 3-Oxoacyl-[acyl-carrier protein] + NADPH + H+ (R02767, EC 1.1.1.100). Catalysed by 3-oxoacyl-[acyl-carrier protein] reductase: Nther_1360, Nther_2598, Nther_2742.
- (3R)-3-Hydroxyacyl-[acyl-carrier protein] <=> trans-2,3-Dehydroacyl-[acyl-carrier protein]. (3R)-3-Hydroxyacyl-[acyl-carrier protein] <=> trans-2,3-Dehydroacyl-[acyl-carrier protein] + H2O (R10208, EC 4.2.1.59). Catalysed by 3-hydroxyacyl-[acyl-carrier-protein] dehydratase: Nther_2332.
- trans-2,3-Dehydroacyl-[acyl-carrier protein] <=> Acyl-[acyl-carrier protein]. Acyl-[acyl-carrier protein] + NAD+ <=> trans-2,3-Dehydroacyl-[acyl-carrier protein] + NADH + H+ (R01403, EC 1.3.1.9). Catalysed by enoyl-[acyl-carrier protein] reductase II: Nther_1358.
- Hexadecanoyl-[acp] + Malonyl-[acyl-carrier protein] => 3-Oxostearoyl-[acp]. Hexadecanoyl-[acp] + Malonyl-[acyl-carrier protein] <=> 3-Oxostearoyl-[acp] + Acyl-carrier protein + CO2 (R07762, EC 2.3.1.179). Catalysed by 3-oxoacyl-[acyl-carrier-protein] synthase II: Nther_1362.
- 3-Oxostearoyl-[acp] <=> (3R)-3-Hydroxyoctadecanoyl-[acyl-carrier protein]. 3-Oxostearoyl-[acp] + NADPH + H+ <=> (3R)-3-Hydroxyoctadecanoyl-[acyl-carrier protein] + NADP+ (R07763, EC 1.1.1.100). Catalysed by 3-oxoacyl-[acyl-carrier protein] reductase: Nther_1360, Nther_2598, Nther_2742.
- (3R)-3-Hydroxyoctadecanoyl-[acyl-carrier protein] <=> (2E)-Octadecenoyl-[acp]. (3R)-3-Hydroxyoctadecanoyl-[acyl-carrier protein] <=> (2E)-Octadecenoyl-[acp] + H2O (R07764, EC 2.3.1.-, 4.2.1.-). Catalysed by 3-hydroxyacyl-[acyl-carrier-protein] dehydratase: Nther_2332.
- (2E)-Octadecenoyl-[acp] <=> Octadecanoyl-[acyl-carrier protein]. (2E)-Octadecenoyl-[acp] + NADH + H+ <=> Octadecanoyl-[acyl-carrier protein] + NAD+ (R07765, EC 1.3.1.9). Catalysed by enoyl-[acyl-carrier protein] reductase II: Nther_1358.

[Other genes on the map]
- Nther_1361: acyl carrier protein [K02078]

[Compounds on the reference map, across all species]
Acetyl-CoA; Malonyl-CoA; Palmitoyl-CoA; Acyl-[acyl-carrier protein]; Acyl-carrier protein; Hexadecanoic acid; Malonate; Long-chain fatty acid; 3-Oxoacyl-[acyl-carrier protein]; trans-2,3-Dehydroacyl-[acyl-carrier protein]; (9Z)-Octadecenoic acid; Oleoyl-[acyl-carrier protein]; Malonyl-[acyl-carrier protein]; (3R)-3-Hydroxyacyl-[acyl-carrier protein]; Octadecanoic acid; Decanoic acid; Dodecanoic acid; Long-chain acyl-CoA; Acetyl-[acyl-carrier protein]; Octadecanoyl-[acyl-carrier protein]; cis-Dec-3-enoyl-[acp]; But-2-enoyl-[acyl-carrier protein]; (3R)-3-Hydroxybutanoyl-[acyl-carrier protein]; (3R)-3-Hydroxydecanoyl-[acyl-carrier protein]; (3R)-3-Hydroxyoctanoyl-[acyl-carrier protein]; (3R)-3-Hydroxypalmitoyl-[acyl-carrier protein]; (3R)-3-Hydroxytetradecanoyl-[acyl-carrier protein]; Dodecanoyl-[acyl-carrier protein]; Acetoacetyl-[acp]; Butyryl-[acp]; 3-Oxohexanoyl-[acp]; (3R)-3-Hydroxyhexanoyl-[acyl-carrier protein]; trans-Hex-2-enoyl-[acp]; Hexanoyl-[acp]; 3-Oxooctanoyl-[acp]; trans-Oct-2-enoyl-[acp]; Octanoyl-[acp]; 3-Oxodecanoyl-[acp]; trans-Dec-2-enoyl-[acp]; Decanoyl-[acp]; 3-Oxododecanoyl-[acp]; (3R)-3-Hydroxydodecanoyl-[acyl-carrier protein]; trans-Dodec-2-enoyl-[acp]; 3-Oxotetradecanoyl-[acp]; trans-Tetradec-2-enoyl-[acp]; Tetradecanoyl-[acp]; 3-Oxohexadecanoyl-[acp]; trans-Hexadec-2-enoyl-[acp]; Hexadecanoyl-[acp]; Octanoic acid; Tetradecanoic acid; (9Z)-Hexadecenoic acid; 3-Oxostearoyl-[acp]; (3R)-3-Hydroxyoctadecanoyl-[acyl-carrier protein]; (2E)-Octadecenoyl-[acp]; Hexadecenoyl-[acyl-carrier protein]; Long-chain acyl-[acyl-carrier protein]; n-7 Unsaturated acyl-[acyl-carrier protein]

[Modules complete in this genome]
- Fatty acid biosynthesis, elongation (M00083)

[Related pathways]
- Citrate cycle (TCA cycle); Fatty acid degradation; Mycolic acid biosynthesis; Glycerolipid metabolism; Glycerophospholipid metabolism; Pyruvate metabolism; Lipoic acid metabolism
